D-alanine biosynthesis in Lysobacter arseniciresistens ZS79

Class: Amino-acid biosynthesis. Proteins placed by automatic annotation (unreviewed entries).

Sub-pathway: D-alanine from L-alanine
Step 1 of 1: alanine racemase (EC 5.1.1.1). Genes: N799_10830 (A0A0A0F7H5)
  L-alanine = D-alanine [RHEA:20249]
